Organism: Limoniibacter endophyticus. Proteins placed by automatic annotation (unreviewed entries).

Sub-pathway: GMP from XMP (L-Gln route)
Step 1 of 1: GMP synthase (glutamine-hydrolyzing) (EC 6.3.5.2). Genes: guaA (GCM10010136_17150, A0A8J3DIJ4)
  XMP + L-glutamine + ATP + H2O = GMP + L-glutamate + AMP + diphosphate + 2 H(+) [RHEA:11680]

Pathway: GMP biosynthesis (purine metabolism) in Limoniibacter endophyticus.
